Protein homeostasis > protein quality control > plastidial Hsp70 chaperone system > co-chaperone (Hsp40)
Cenchrus purpureus, MapMan bin assignment (PLAZA 5.0)

Identifier: 19.1.4.2
Parent bin: Protein homeostasis > protein quality control > plastidial Hsp70 chaperone system

Genes assigned to this bin (6):
- GWHGAORA013187
- GWHGAORA025647
- GWHGAORA026775
- GWHGAORA035794
- GWHGAORA055113
- GWHGAORA061219
